Glycine, serine, alanine, and threonine metabolism in Roseibaca calidilacus HL 91
Subsystem of EMBL GEMs Roseibaca calidilacus HL 91, a genome-scale metabolic model of Roseibaca calidilacus HL 91. It holds 3 reactions and 3 genes.
The model file names no subsystems; reactions are grouped by the subsystem or pathway that their identifiers have in BiGG, VMH, KEGG or MetaCyc, so a group may be only a fragment of its pathway.

1. HSDx, EC 1.1.1.3
   L-Homoserine + NAD+ <-> L-Aspartate 4-semialdehyde + H+ + NADH  (cytosol)
   Genes: WP_072245632.1

2. L-allo-Threonine Aldolase, EC 4.1.2.5
   L-Allo-threonine -> Acetaldehyde + Glycine  (cytosol)
   Genes: WP_072245317.1

3. Threonine aldolase, EC 4.1.2.5
   L-Threonine -> Acetaldehyde + Glycine  (cytosol)
   Genes: WP_072245317.1 or WP_072245541.1